Organism: Brassica napus
Source: MapMan bin assignment (PLAZA 5.0)

Genes assigned to this bin (34):
C09p49580 C04p20790 C04p65040 A10p14480 A03p59770 A04p06900 A03p48910 A10p15100 A02p08700 A02p08280 C04p07240 C01p09160 A09p45620 A05p06280 C07p47000 C02p13970 C09p48900 A01p08200 C08p50770 A03p22570 C01p08710 C05p05280 C04p40520 C03p26760 C03p89020
A08p19500 C02p14540 C07p57830 A09p66590 A10p05760 A01p07810 A05p15490 C08p27790 A04p27550

MapMan bin: Phytohormone action > strigolactone > perception and signal transduction > signal modulator (SMXL)
Identifier: 11.9.2.3
Parent bin: Phytohormone action > strigolactone > perception and signal transduction
